A KEGG organism pathway
Organism: Panthera tigris altaica (Amur tiger) (Eukaryotes > Animals > Mammals > Carnivora)
Genes are placed on KEGG's reference pathway by orthology. The organism may not use every step.

[Reaction sequence 1]
1. L-Tryptophan => L-Formylkynurenine. L-Tryptophan + Oxygen <=> L-Formylkynurenine (R00678, EC 1.13.11.11, 1.13.11.52). Catalysed by tryptophan 2,3-dioxygenase: TDO2 (102965111); indoleamine 2,3-dioxygenase: IDO2 (102959839), IDO1 (102969142).
2. L-Formylkynurenine => L-Kynurenine. L-Formylkynurenine + H2O <=> Formate + L-Kynurenine (R01959, EC 3.5.1.9). Catalysed by arylformamidase: AFMID (102950210).
3. L-Kynurenine => 3-Hydroxy-L-kynurenine. L-Kynurenine + Oxygen + NADPH + H+ <=> 3-Hydroxy-L-kynurenine + NADP+ + H2O (R01960, EC 1.14.13.9). Catalysed by kynurenine 3-monooxygenase: 102960651, KMO (102971760).
4. 3-Hydroxy-L-kynurenine => 3-Hydroxyanthranilate. 3-Hydroxy-L-kynurenine + H2O <=> 3-Hydroxyanthranilate + L-Alanine (R02668, EC 3.7.1.3). Catalysed by kynureninase: KYNU (102957050).
5. 3-Hydroxyanthranilate => 2-Amino-3-carboxymuconate semialdehyde. 3-Hydroxyanthranilate + Oxygen <=> 2-Amino-3-carboxymuconate semialdehyde (R02665, EC 1.13.11.6). Catalysed by 3-hydroxyanthranilate 3,4-dioxygenase: HAAO (102949867).
6. 2-Amino-3-carboxymuconate semialdehyde => 2-Aminomuconate semialdehyde. 2-Amino-3-carboxymuconate semialdehyde <=> 2-Aminomuconate semialdehyde + CO2 (R04323, EC 4.1.1.45). Catalysed by aminocarboxymuconate-semialdehyde decarboxylase: ACMSD (102952800).
7. 2-Aminomuconate semialdehyde => 2-Aminomuconate. 2-Aminomuconate semialdehyde + NAD+ + H2O <=> 2-Aminomuconate + H+ + NADH (R03889, EC 1.2.1.32). Catalysed by aminomuconate-semialdehyde dehydrogenase: ALDH8A1 (102965764).

[Reaction sequence 2]
1. L-Tryptophan => 5-Hydroxy-L-tryptophan. Tetrahydrobiopterin + L-Tryptophan + Oxygen <=> 5-Hydroxy-L-tryptophan + Dihydrobiopterin + H2O (R01814, EC 1.14.16.4). Catalysed by tryptophan 5-monooxygenase: TPH2 (102948910), TPH1 (102969936).
2. 5-Hydroxy-L-tryptophan => Serotonin. 5-Hydroxy-L-tryptophan <=> Serotonin + CO2 (R02701, EC 4.1.1.28). Catalysed by aromatic-L-amino-acid/L-tryptophan decarboxylase: DDC (102955370).
3. Serotonin => N-Acetylserotonin. Acetyl-CoA + Serotonin <=> CoA + N-Acetylserotonin (R02911, EC 2.3.1.87). Catalysed by arylalkylamine N-acetyltransferase: AANAT (102953543).
4. N-Acetylserotonin => Melatonin. S-Adenosyl-L-methionine + N-Acetylserotonin <=> S-Adenosyl-L-homocysteine + Melatonin (R03130, EC 2.1.1.4). Catalysed by acetylserotonin O-methyltransferase: ASMT (102965330).

[Further reactions]
- L-Tryptophan => Tryptamine. L-Tryptophan <=> Tryptamine + CO2 (R00685, EC 4.1.1.105, 4.1.1.28). Catalysed by aromatic-L-amino-acid/L-tryptophan decarboxylase: DDC.
- 3-Hydroxyanthranilate => Cinnavalininate. 2 3-Hydroxyanthranilate + 4 Oxygen <=> Cinnavalininate + 2 Superoxide + 2 Hydrogen peroxide + 2 H+ (R02670, EC 1.11.1.6). Catalysed by catalase: CAT (102956762).
- Indole-3-acetaldehyde => Indole-3-acetate. Indole-3-acetaldehyde + NAD+ + H2O <=> Indole-3-acetate + NADH + H+ (R02678, EC 1.2.1.3). Catalysed by aldehyde dehydrogenase (NAD+): ALDH16A1 (102954203), ALDH1B1 (102955542), ALDH2 (102956541), ALDH3A2 (102963091); aldehyde dehydrogenase family 9 member A1: ALDH9A1 (102951347); aldehyde dehydrogenase family 7 member A1: ALDH7A1 (102951788).
- L-Tryptophan => Indolepyruvate. L-Tryptophan + H2O + Oxygen <=> Indolepyruvate + Ammonia + Hydrogen peroxide (R00677, EC 1.4.3.2). Catalysed by L-amino-acid oxidase: IL4I1 (102958405), 107179172.
- L-Formylkynurenine => Formylanthranilate. L-Formylkynurenine + H2O <=> Formylanthranilate + L-Alanine (R03936, EC 3.7.1.3). Catalysed by kynureninase: KYNU.
- Formylanthranilate => Anthranilate. Formylanthranilate + H2O <=> Formate + Anthranilate (R00988, EC 3.5.1.9). Catalysed by arylformamidase: AFMID.
- L-Kynurenine => Anthranilate. L-Kynurenine + H2O <=> Anthranilate + L-Alanine (R00987, EC 3.7.1.3). Catalysed by kynureninase: KYNU.
- L-Kynurenine => 4-(2-Aminophenyl)-2,4-dioxobutanoate. L-Kynurenine + 2-Oxoglutarate <=> 4-(2-Aminophenyl)-2,4-dioxobutanoate + L-Glutamate (R01956, EC 2.6.1.7). Catalysed by kynurenine---oxoglutarate transaminase / cysteine-S-conjugate beta-lyase / glutamine---phenylpyruvate transaminase: KYAT1 (102956075), KYAT3 (102960707); kynurenine/2-aminoadipate aminotransferase: AADAT (102949681).
- 3-Hydroxy-L-kynurenine => 4-(2-Amino-3-hydroxyphenyl)-2,4-dioxobutanoate. 3-Hydroxy-L-kynurenine + 2-Oxoglutarate <=> 4-(2-Amino-3-hydroxyphenyl)-2,4-dioxobutanoate + L-Glutamate (R04171, EC 2.6.1.7). Catalysed by kynurenine---oxoglutarate transaminase / cysteine-S-conjugate beta-lyase / glutamine---phenylpyruvate transaminase: KYAT1, KYAT3; kynurenine/2-aminoadipate aminotransferase: AADAT.
- 3-Hydroxykynurenamine => 4,8-Dihydroxyquinoline. 3-Hydroxykynurenamine + Oxygen <=> 4,8-Dihydroxyquinoline + Ammonia + Hydrogen peroxide (R04907, EC 1.4.3.4). Catalysed by monoamine oxidase: MAOB (102961494), MAOA (102961954).
- 2-Oxoadipate => Glutaryl-CoA. 2-Oxoadipate + CoA + NAD+ <=> Glutaryl-CoA + CO2 + NADH + H+ (R01933, EC 1.2.1.-). Catalysed by dihydrolipoyl dehydrogenase: DLD (102956479); 2-oxoglutarate dehydrogenase E2 component (dihydrolipoamide succinyltransferase): DLST (102960887); 2-oxoadipate dehydrogenase E1 component: DHTKD1 (102950462).
- Glutaryl-CoA => Crotonoyl-CoA. Glutaryl-CoA + Electron-transferring flavoprotein <=> Crotonoyl-CoA + Reduced electron-transferring flavoprotein + CO2 (R02488, EC 1.3.8.6). Catalysed by glutaryl-CoA dehydrogenase: GCDH (102955009).
- Crotonoyl-CoA => (S)-3-Hydroxybutanoyl-CoA. (S)-3-Hydroxybutanoyl-CoA <=> Crotonoyl-CoA + H2O (R03026, EC 4.2.1.17). Catalysed by enoyl-CoA hydratase: ECHS1 (102968257); enoyl-CoA hydratase / 3-hydroxyacyl-CoA dehydrogenase / 3,2-trans-enoyl-CoA isomerase: EHHADH (102965690); enoyl-CoA hydratase / long-chain 3-hydroxyacyl-CoA dehydrogenase: HADHA (102966470).
- (S)-3-Hydroxybutanoyl-CoA => Acetoacetyl-CoA. (S)-3-Hydroxybutanoyl-CoA + NAD+ <=> Acetoacetyl-CoA + NADH + H+ (R01975, EC 1.1.1.35). Catalysed by 3-hydroxyacyl-CoA dehydrogenase: HADH (102972274); enoyl-CoA hydratase / 3-hydroxyacyl-CoA dehydrogenase / 3,2-trans-enoyl-CoA isomerase: EHHADH.
- Acetoacetyl-CoA => Acetyl-CoA. 2 Acetyl-CoA <=> CoA + Acetoacetyl-CoA (R00238, EC 2.3.1.9). Catalysed by acetyl-CoA C-acetyltransferase: ACAT2 (102950655), ACAT1 (102959922).
- 5-Hydroxy-L-tryptophan => 5-Hydroxy-N-formylkynurenine. 5-Hydroxy-L-tryptophan + Oxygen <=> 5-Hydroxy-N-formylkynurenine (R02702, EC 1.13.11.52). Catalysed by indoleamine 2,3-dioxygenase: IDO2, IDO1.
- 5-Hydroxy-N-formylkynurenine => 5-Hydroxykynurenine. 5-Hydroxy-N-formylkynurenine + H2O <=> 5-Hydroxykynurenine + Formate (R04911, EC 3.5.1.9). Catalysed by arylformamidase: AFMID.
- 5-Hydroxykynurenine => 5-Hydroxykynurenamine. 5-Hydroxykynurenamine + CO2 <=> 5-Hydroxykynurenine (R04909, EC 4.1.1.28). Catalysed by aromatic-L-amino-acid/L-tryptophan decarboxylase: DDC.
- 5-Hydroxykynurenamine => 4,6-Dihydroxyquinoline. 5-Hydroxykynurenamine + H2O + Oxygen <=> 4,6-Dihydroxyquinoline + Ammonia + Hydrogen peroxide + H2O (R04908, EC 1.4.3.4). Catalysed by monoamine oxidase: MAOB, MAOA.
- Serotonin => 5-Hydroxyindoleacetaldehyde. Serotonin + H2O + Oxygen <=> 5-Hydroxyindoleacetaldehyde + Ammonia + Hydrogen peroxide (R02908, EC 1.4.3.4). Catalysed by monoamine oxidase: MAOB, MAOA.
- 5-Hydroxyindoleacetaldehyde => 5-Hydroxyindoleacetate. 5-Hydroxyindoleacetaldehyde + NAD+ + H2O <=> 5-Hydroxyindoleacetate + H+ + NADH (R04903, EC 1.2.1.3). Catalysed by aldehyde dehydrogenase (NAD+): ALDH16A1, ALDH1B1, ALDH2, ALDH3A2; aldehyde dehydrogenase family 9 member A1: ALDH9A1; aldehyde dehydrogenase family 7 member A1: ALDH7A1.
- 5-Hydroxyindoleacetate => 5-Methoxyindoleacetate. S-Adenosyl-L-methionine + 5-Hydroxyindoleacetate <=> S-Adenosyl-L-homocysteine + 5-Methoxyindoleacetate (R04905, EC 2.1.1.4). Catalysed by acetylserotonin O-methyltransferase: ASMT.
- 5-Hydroxyindoleacetaldehyde => 5-Hydroxyindoleacetate. 5-Hydroxyindoleacetaldehyde + Oxygen + H2O <=> 5-Hydroxyindoleacetate + Hydrogen peroxide (R04904, EC 1.2.3.1). Catalysed by aldehyde oxidase: AOX1 (102949513), 102967431.
- Serotonin => Formyl-5-hydroxykynurenamine. Serotonin + Oxygen <=> Formyl-5-hydroxykynurenamine (R02909, EC 1.13.11.52). Catalysed by indoleamine 2,3-dioxygenase: IDO2, IDO1.
- Melatonin => Formyl-N-acetyl-5-methoxykynurenamine. Melatonin + Oxygen <=> Formyl-N-acetyl-5-methoxykynurenamine (R03628, EC 1.13.11.52). Catalysed by indoleamine 2,3-dioxygenase: IDO2, IDO1.
- Melatonin => 6-Hydroxymelatonin. Melatonin + [Reduced NADPH---hemoprotein reductase] + Oxygen <=> 6-Hydroxymelatonin + [Oxidized NADPH---hemoprotein reductase] + H2O (R03629, EC 1.14.14.1). Catalysed by cytochrome P450 family 1 subfamily A1: 102966263; cytochrome P450 family 1 subfamily A2: 102966939; cytochrome P450 family 1 subfamily B1: 102950579.
- Tryptamine => Indole-3-acetaldehyde. Tryptamine + H2O + Oxygen <=> Indole-3-acetaldehyde + Ammonia + Hydrogen peroxide (R02173, EC 1.4.3.22, 1.4.3.4). Catalysed by monoamine oxidase: MAOB, MAOA; diamine oxidase: AOC1 (102955637).

This pathway is Tryptophan metabolism - Panthera tigris altaica (Amur tiger).
KEGG pathway ptg00380
Class: Metabolism > Amino acid metabolism

[Modules complete in this genome]
- Melatonin biosynthesis, animals, tryptophan => serotonin => melatonin (M00037)
- Tryptophan metabolism, tryptophan => kynurenine => 2-aminomuconate (M00038)
